Pathway: Alanine, aspartate and glutamate metabolism - Streptococcus acidominimus
KEGG pathway saco00250
Organism: Streptococcus acidominimus (Prokaryotes > Bacteria > Bacilli > Streptococcus)
The steps and any description are KEGG's general ones. This genome's genes are matched to them by orthology.
Class: Metabolism > Amino acid metabolism

Reactions
  Succinate semialdehyde => Succinate. Succinate semialdehyde + NAD+ + H2O <=> Succinate + NADH + H+ (R00713, EC 1.2.1.16). Catalysed by succinate-semialdehyde dehydrogenase / glutarate-semialdehyde dehydrogenase: gabD1 (SAME_00731).
  Succinate semialdehyde => Succinate. Succinate semialdehyde + NADP+ + H2O <=> Succinate + NADPH + H+ (R00714, EC 1.2.1.16, 1.2.1.79). Catalysed by succinate-semialdehyde dehydrogenase / glutarate-semialdehyde dehydrogenase: gabD1.
  L-Glutamate <=> Ammonia + 2-Oxoglutarate. L-Glutamate + NADP+ + H2O <=> 2-Oxoglutarate + Ammonia + NADPH + H+ (R00248, EC 1.4.1.4). Catalysed by glutamate dehydrogenase (NADP+): gdhA (SAME_01500).
  L-Glutamate => L-Glutamine. ATP + L-Glutamate + Ammonia <=> ADP + Orthophosphate + L-Glutamine (R00253, EC 6.3.1.2). Catalysed by glutamine synthetase: glnA (SAME_00269).
  L-Glutamine => Ammonia + L-Glutamate. L-Glutamine + H2O <=> L-Glutamate + Ammonia (R00256, EC 6.3.5.5). Catalysed by carbamoyl-phosphate synthase large subunit: carB (SAME_01511); carbamoyl-phosphate synthase small subunit: pyrA (SAME_01512).
  L-Glutamine => Carbamoyl phosphate. 2 ATP + L-Glutamine + HCO3- + H2O <=> 2 ADP + Orthophosphate + L-Glutamate + Carbamoyl phosphate (R00575, EC 6.3.5.5). Catalysed by carbamoyl-phosphate synthase large subunit: carB; carbamoyl-phosphate synthase small subunit: pyrA.
  L-Glutamine => D-Glucosamine 6-phosphate. L-Glutamine + D-Fructose 6-phosphate <=> L-Glutamate + D-Glucosamine 6-phosphate (R00768, EC 2.6.1.16). Catalysed by glutamine---fructose-6-phosphate transaminase (isomerizing): glmS (SAME_01303).
  L-Glutamine => 5-Phosphoribosylamine. 5-Phosphoribosylamine + Diphosphate + L-Glutamate <=> L-Glutamine + 5-Phospho-alpha-D-ribose 1-diphosphate + H2O (R01072, EC 2.4.2.14). Catalysed by amidophosphoribosyltransferase: purF (SAME_00053).
  L-Alanine <=> Pyruvate. L-Alanine + 2-Oxoglutarate <=> Pyruvate + L-Glutamate (R00258, EC 2.6.1.2). Catalysed by alanine-synthesizing transaminase: aspC_2 (SAME_01995).
  L-Aspartate => L-Asparagine. ATP + L-Aspartate + Ammonia <=> AMP + Diphosphate + L-Asparagine (R00483, EC 6.3.1.1). Catalysed by aspartate--ammonia ligase: asnA (SAME_01840).
  L-Asparagine => L-Aspartate. L-Asparagine + H2O <=> L-Aspartate + Ammonia (R00485, EC 3.5.1.1). Catalysed by L-asparaginase: ansA (SAME_01998).
  L-Asparagine => 2-Oxosuccinamate. L-Asparagine + 2-Oxo acid <=> 2-Oxosuccinamate + L-Amino acid (R01346, EC 2.6.1.14). Catalysed by asparagine---oxo-acid transaminase: aspB (SAME_01663).
  L-Aspartate => N6-(1,2-Dicarboxyethyl)-AMP. GTP + IMP + L-Aspartate <=> GDP + Orthophosphate + N6-(1,2-Dicarboxyethyl)-AMP (R01135, EC 6.3.4.4). Catalysed by adenylosuccinate synthase: purA (SAME_02162).
  N6-(1,2-Dicarboxyethyl)-AMP => Fumarate. N6-(1,2-Dicarboxyethyl)-AMP <=> Fumarate + AMP (R01083, EC 4.3.2.2). Catalysed by adenylosuccinate lyase: purB (SAME_00064).
  L-Aspartate => N-Carbamoyl-L-aspartate. Carbamoyl phosphate + L-Aspartate <=> Orthophosphate + N-Carbamoyl-L-aspartate (R01397, EC 2.1.3.2). Catalysed by aspartate carbamoyltransferase catalytic subunit: pyrB (SAME_01513).
  L-Aspartate => N-(L-Arginino)succinate. ATP + L-Citrulline + L-Aspartate <=> AMP + Diphosphate + N-(L-Arginino)succinate (R01954, EC 6.3.4.5). Catalysed by argininosuccinate synthase: argG (SAME_00220).
  N-(L-Arginino)succinate => Fumarate. N-(L-Arginino)succinate <=> Fumarate + L-Arginine (R01086, EC 4.3.2.1). Catalysed by argininosuccinate lyase: argH (SAME_00221).
